Peptidoglycan recycling in Enemella evansiae

Class: Cell wall biogenesis. Proteins placed by automatic annotation (unreviewed entries).

Member: anhydro-N-acetylmuramic acid kinase (EC 2.7.1.170). Genes: anmK (CGZ94_02615, A0A255GPP8)
  1,6-anhydro-N-acetyl-beta-muramate + ATP + H2O = N-acetyl-D-muramate 6-phosphate + ADP + H(+) [RHEA:24952]
